Valine, leucine and isoleucine degradation - Bos indicus (zebu cattle)
KEGG pathway biu00280
Organism: Bos indicus (zebu cattle) (Eukaryotes > Animals > Mammals > Artiodactyla)
Derived from the reference map by orthology, which does not show that the pathway is active here.
Class: Metabolism > Amino acid metabolism

## Leucine degradation, leucine => acetoacetate + acetyl-CoA (module M00036, complete in this genome)
1) L-Leucine <=> 4-Methyl-2-oxopentanoate. L-Leucine + 2-Oxoglutarate <=> 4-Methyl-2-oxopentanoate + L-Glutamate (R01090, EC 2.6.1.42). Catalysed by branched-chain amino acid aminotransferase: BCAT1 (109559586), BCAT2 (109572623).
2) 4-Methyl-2-oxopentanoate + Enzyme N6-(lipoyl)lysine => [Dihydrolipoyllysine-residue (2-methylpropanoyl)transferase] S-(3-methylbutanoyl)dihydrolipoyllysine. 4-Methyl-2-oxopentanoate + Thiamin diphosphate <=> 3-Methyl-1-hydroxybutyl-ThPP + CO2 (R07601, EC 1.2.4.4). Catalysed by 2-oxoisovalerate dehydrogenase E1 component subunit alpha: BCKDHA (109572632); 2-oxoisovalerate dehydrogenase E1 component subunit beta: BCKDHB (109563728). Then: 3-Methyl-1-hydroxybutyl-ThPP + Enzyme N6-(lipoyl)lysine <=> [Dihydrolipoyllysine-residue (2-methylpropanoyl)transferase] S-(3-methylbutanoyl)dihydrolipoyllysine + Thiamin diphosphate (R07602, EC 1.2.4.4). Catalysed by 2-oxoisovalerate dehydrogenase E1 component subunit alpha: BCKDHA; 2-oxoisovalerate dehydrogenase E1 component subunit beta: BCKDHB.
3) [Dihydrolipoyllysine-residue (2-methylpropanoyl)transferase] S-(3-methylbutanoyl)dihydrolipoyllysine => 3-Methylbutanoyl-CoA + Enzyme N6-(dihydrolipoyl)lysine. 3-Methylbutanoyl-CoA + Enzyme N6-(dihydrolipoyl)lysine <=> CoA + [Dihydrolipoyllysine-residue (2-methylpropanoyl)transferase] S-(3-methylbutanoyl)dihydrolipoyllysine (R04097, EC 2.3.1.168). Catalysed by 2-oxoisovalerate dehydrogenase E2 component (dihydrolipoyl transacylase): DBT (109556016).
4) Enzyme N6-(dihydrolipoyl)lysine => Enzyme N6-(lipoyl)lysine. Enzyme N6-(dihydrolipoyl)lysine + NAD+ <=> Enzyme N6-(lipoyl)lysine + NADH + H+ (R07618, EC 1.8.1.4). Catalysed by dihydrolipoyl dehydrogenase: DLD (109557392).
5) From the product of step 3: 3-Methylbutanoyl-CoA => 3-Methylcrotonyl-CoA. 3-Methylbutanoyl-CoA + FAD <=> 3-Methylcrotonyl-CoA + FADH2 (R04095, EC 1.3.8.4, 1.3.8.7). Catalysed by acyl-CoA dehydrogenase: ACADM (109556156); isovaleryl-CoA dehydrogenase: IVD (109564933).
6) 3-Methylcrotonyl-CoA => 3-Methylglutaconyl-CoA. ATP + 3-Methylcrotonyl-CoA + HCO3- <=> ADP + Orthophosphate + 3-Methylglutaconyl-CoA (R04138, EC 6.4.1.4). Catalysed by 3-methylcrotonyl-CoA carboxylase alpha subunit: MCCC1 (109557653); 3-methylcrotonyl-CoA carboxylase beta subunit: MCCC2 (109574672).
7) 3-Methylglutaconyl-CoA <=> (S)-3-Hydroxy-3-methylglutaryl-CoA. (S)-3-Hydroxy-3-methylglutaryl-CoA <=> 3-Methylglutaconyl-CoA + H2O (R02085, EC 4.2.1.18). Catalysed by methylglutaconyl-CoA hydratase: AUH (109562579).
8) (S)-3-Hydroxy-3-methylglutaryl-CoA => Acetoacetate. (S)-3-Hydroxy-3-methylglutaryl-CoA <=> Acetyl-CoA + Acetoacetate (R01360, EC 4.1.3.4). Catalysed by hydroxymethylglutaryl-CoA lyase: HMGCL (109573889), HMGCLL1 (109576535).

## Propanoyl-CoA metabolism, propanoyl-CoA => succinyl-CoA (module M00741, complete in this genome)
1) Propanoyl-CoA => (S)-Methylmalonyl-CoA. ATP + Propanoyl-CoA + HCO3- <=> ADP + Orthophosphate + (S)-Methylmalonyl-CoA (R01859, EC 6.4.1.3). Catalysed by propionyl-CoA carboxylase alpha subunit: PCCA (109566933); propionyl-CoA carboxylase beta subunit: PCCB (109560094).
2) (S)-Methylmalonyl-CoA <=> (R)-Methylmalonyl-CoA. (R)-Methylmalonyl-CoA <=> (S)-Methylmalonyl-CoA (R02765, EC 5.1.99.1). Catalysed by methylmalonyl-CoA/ethylmalonyl-CoA epimerase: MCEE (109575580).
3) (R)-Methylmalonyl-CoA <=> Succinyl-CoA (R00833, EC 5.4.99.2). Catalysed by methylmalonyl-CoA mutase: MMUT (109577196).

## Further reactions
3-Methyl-2-oxobutanoic acid + Thiamin diphosphate => 2-Methyl-1-hydroxypropyl-ThPP. 3-Methyl-2-oxobutanoic acid + Thiamin diphosphate <=> 2-Methyl-1-hydroxypropyl-ThPP + CO2 (R07599, EC 1.2.4.4). Catalysed by 2-oxoisovalerate dehydrogenase E1 component subunit alpha: BCKDHA; 2-oxoisovalerate dehydrogenase E1 component subunit beta: BCKDHB.
2-Methyl-1-hydroxypropyl-ThPP + Enzyme N6-(lipoyl)lysine <=> [Dihydrolipoyllysine-residue (2-methylpropanoyl)transferase] S-(2-methylpropanoyl)dihydrolipoyllysine + Thiamin diphosphate (R07600, EC 1.2.4.4). Catalysed by 2-oxoisovalerate dehydrogenase E1 component subunit alpha: BCKDHA; 2-oxoisovalerate dehydrogenase E1 component subunit beta: BCKDHB.
(S)-3-Methyl-2-oxopentanoic acid + Thiamin diphosphate => 2-Methyl-1-hydroxybutyl-ThPP. (S)-3-Methyl-2-oxopentanoic acid + Thiamin diphosphate <=> 2-Methyl-1-hydroxybutyl-ThPP + CO2 (R07603, EC 1.2.4.4). Catalysed by 2-oxoisovalerate dehydrogenase E1 component subunit alpha: BCKDHA; 2-oxoisovalerate dehydrogenase E1 component subunit beta: BCKDHB.
Enzyme N6-(lipoyl)lysine + 2-Methyl-1-hydroxybutyl-ThPP => [Dihydrolipoyllysine-residue (2-methylpropanoyl)transferase] S-(2-methylbutanoyl)dihydrolipoyllysine + Thiamin diphosphate. 2-Methyl-1-hydroxybutyl-ThPP + Enzyme N6-(lipoyl)lysine <=> [Dihydrolipoyllysine-residue (2-methylpropanoyl)transferase] S-(2-methylbutanoyl)dihydrolipoyllysine + Thiamin diphosphate (R07604, EC 1.2.4.4). Catalysed by 2-oxoisovalerate dehydrogenase E1 component subunit alpha: BCKDHA; 2-oxoisovalerate dehydrogenase E1 component subunit beta: BCKDHB.
[Dihydrolipoyllysine-residue (2-methylpropanoyl)transferase] S-(2-methylbutanoyl)dihydrolipoyllysine => (S)-2-Methylbutanoyl-CoA + Enzyme N6-(dihydrolipoyl)lysine. (S)-2-Methylbutanoyl-CoA + Enzyme N6-(dihydrolipoyl)lysine <=> CoA + [Dihydrolipoyllysine-residue (2-methylpropanoyl)transferase] S-(2-methylbutanoyl)dihydrolipoyllysine (R03174, EC 2.3.1.168). Catalysed by 2-oxoisovalerate dehydrogenase E2 component (dihydrolipoyl transacylase): DBT.
(S)-2-Methylbutanoyl-CoA => 2-Methylbut-2-enoyl-CoA. (S)-2-Methylbutanoyl-CoA + Acceptor <=> 2-Methylbut-2-enoyl-CoA + Reduced acceptor (R03172, EC 1.3.8.1, 1.3.8.5, 1.3.8.7). Catalysed by butyryl-CoA dehydrogenase: ACADS (109571341); acyl-CoA dehydrogenase: ACADM; short-chain 2-methylacyl-CoA dehydrogenase: ACADSB (109579124).
2-Methylbut-2-enoyl-CoA => (2S,3S)-3-Hydroxy-2-methylbutanoyl-CoA. (2S,3S)-3-Hydroxy-2-methylbutanoyl-CoA <=> 2-Methylbut-2-enoyl-CoA + H2O (R04204, EC 4.2.1.17). Catalysed by enoyl-CoA hydratase: ECHS1 (109553027); enoyl-CoA hydratase / 3-hydroxyacyl-CoA dehydrogenase / 3,2-trans-enoyl-CoA isomerase: EHHADH (109557289); enoyl-CoA hydratase / long-chain 3-hydroxyacyl-CoA dehydrogenase: HADHA (109566315).
(2S,3S)-3-Hydroxy-2-methylbutanoyl-CoA <=> 2-Methylacetoacetyl-CoA. (2S,3S)-3-Hydroxy-2-methylbutanoyl-CoA + NAD+ <=> 2-Methylacetoacetyl-CoA + NADH + H+ (R04203, EC 1.1.1.178, 1.1.1.35). Catalysed by 3-hydroxyacyl-CoA dehydrogenase: HADH (109560267); enoyl-CoA hydratase / 3-hydroxyacyl-CoA dehydrogenase / 3,2-trans-enoyl-CoA isomerase: EHHADH; 3-hydroxyacyl-CoA dehydrogenase / 3-hydroxy-2-methylbutyryl-CoA dehydrogenase: HSD17B10 (109555307).
2-Methylacetoacetyl-CoA => Propanoyl-CoA + Acetyl-CoA. Propanoyl-CoA + Acetyl-CoA <=> CoA + 2-Methylacetoacetyl-CoA (R00927, EC 2.3.1.16). Catalysed by acetyl-CoA acyltransferase: HADHB (109566316); acetyl-CoA acyltransferase 1: ACAA1 (109576258).
Acetyl-CoA <=> Acetoacetyl-CoA. 2 Acetyl-CoA <=> CoA + Acetoacetyl-CoA (R00238, EC 2.3.1.16, 2.3.1.9). Catalysed by acetyl-CoA C-acetyltransferase: ACAT2 (109568233), ACAT1 (109569710); acetyl-CoA acyltransferase: HADHB; acetyl-CoA acyltransferase 1: ACAA1.
Acetyl-CoA + Acetoacetyl-CoA => (S)-3-Hydroxy-3-methylglutaryl-CoA. (S)-3-Hydroxy-3-methylglutaryl-CoA + CoA <=> Acetyl-CoA + H2O + Acetoacetyl-CoA (R01978, EC 2.3.3.10). Catalysed by hydroxymethylglutaryl-CoA synthase: HMGCS2 (109555855), HMGCS1 (109574933), 109574946.
[Dihydrolipoyllysine-residue (2-methylpropanoyl)transferase] S-(2-methylpropanoyl)dihydrolipoyllysine => 2-Methylpropanoyl-CoA + Enzyme N6-(dihydrolipoyl)lysine. 2-Methylpropanoyl-CoA + Enzyme N6-(dihydrolipoyl)lysine <=> CoA + [Dihydrolipoyllysine-residue (2-methylpropanoyl)transferase] S-(2-methylpropanoyl)dihydrolipoyllysine (R02662, EC 2.3.1.168). Catalysed by 2-oxoisovalerate dehydrogenase E2 component (dihydrolipoyl transacylase): DBT.
2-Methylpropanoyl-CoA => 2-Methylprop-2-enoyl-CoA. 2-Methylpropanoyl-CoA + Acceptor <=> 2-Methylprop-2-enoyl-CoA + Reduced acceptor (R02661, EC 1.3.8.1, 1.3.8.5, 1.3.8.7, 1.3.99.-). Catalysed by butyryl-CoA dehydrogenase: ACADS; acyl-CoA dehydrogenase: ACADM; short-chain 2-methylacyl-CoA dehydrogenase: ACADSB; isobutyryl-CoA dehydrogenase: ACAD8 (109569503).
2-Methylprop-2-enoyl-CoA => (S)-3-Hydroxyisobutyryl-CoA. 2-Methylprop-2-enoyl-CoA + H2O <=> (S)-3-Hydroxyisobutyryl-CoA (R04224, EC 4.2.1.17). Catalysed by enoyl-CoA hydratase: ECHS1; enoyl-CoA hydratase / 3-hydroxyacyl-CoA dehydrogenase / 3,2-trans-enoyl-CoA isomerase: EHHADH; enoyl-CoA hydratase / long-chain 3-hydroxyacyl-CoA dehydrogenase: HADHA.
(S)-3-Hydroxyisobutyryl-CoA => (S)-3-Hydroxyisobutyrate. (S)-3-Hydroxyisobutyryl-CoA + H2O <=> CoA + (S)-3-Hydroxyisobutyrate (R05064, EC 3.1.2.4). Catalysed by 3-hydroxyisobutyryl-CoA hydrolase: HIBCH (109565513).
(S)-3-Hydroxyisobutyrate <=> (S)-Methylmalonate semialdehyde. (S)-3-Hydroxyisobutyrate + NAD+ <=> (S)-Methylmalonate semialdehyde + NADH + H+ (R05066, EC 1.1.1.31). Catalysed by 3-hydroxyisobutyrate dehydrogenase: HIBADH (109557493).
(S)-Methylmalonate semialdehyde => Methylmalonate. (S)-Methylmalonate semialdehyde + NAD+ + H2O <=> Methylmalonate + NADH + H+ (R03869, EC 1.2.1.3). Catalysed by aldehyde dehydrogenase (NAD+): ALDH1B1 (109563056), ALDH2 (109571183), ALDH3A2 (109573685); aldehyde dehydrogenase family 9 member A1: ALDH9A1 (109577815); aldehyde dehydrogenase family 7 member A1: ALDH7A1 (109561847).
Methylmalonate => (R)-Methylmalonyl-CoA. Methylmalonate + CoA + ATP <=> (R)-Methylmalonyl-CoA + AMP + Diphosphate (R03383, EC 6.2.1.-). Catalysed by malonyl-CoA/methylmalonyl-CoA synthetase: ACSF3 (109572849).
(S)-Methylmalonate semialdehyde => Methylmalonate. Methylmalonate + Hydrogen peroxide <=> (S)-Methylmalonate semialdehyde + Oxygen + H2O (R03871, EC 1.2.3.1). Catalysed by aldehyde oxidase: AOX1 (109569300), 109569310, 109569328.
3-Methylcrotonyl-CoA <=> 3-Hydroxyisovaleryl-CoA. 3-Hydroxyisovaleryl-CoA <=> 3-Methylcrotonyl-CoA + H2O (R04137, EC 4.2.1.17). Catalysed by enoyl-CoA hydratase: ECHS1; enoyl-CoA hydratase / 3-hydroxyacyl-CoA dehydrogenase / 3,2-trans-enoyl-CoA isomerase: EHHADH; enoyl-CoA hydratase / long-chain 3-hydroxyacyl-CoA dehydrogenase: HADHA.
Acetoacetate <=> Acetoacetyl-CoA. Succinyl-CoA + Acetoacetate <=> Succinate + Acetoacetyl-CoA (R00410, EC 2.8.3.5). Catalysed by 3-oxoacid CoA-transferase: OXCT2 (109556653), BMP8A (109556909), 109557109, OXCT1 (109574693).
Acetoacetate => Acetoacetyl-CoA. ATP + Acetoacetate + CoA <=> AMP + Diphosphate + Acetoacetyl-CoA (R01357, EC 6.2.1.16). Catalysed by acetoacetyl-CoA synthetase: AACS (109571450).
L-Valine <=> 3-Methyl-2-oxobutanoic acid. L-Valine + 2-Oxoglutarate <=> 3-Methyl-2-oxobutanoic acid + L-Glutamate (R01214, EC 2.6.1.42). Catalysed by branched-chain amino acid aminotransferase: BCAT1, BCAT2.
(R)-3-Amino-2-methylpropanoate <=> 2-Methyl-3-oxopropanoate. (R)-3-Amino-2-methylpropanoate + Pyruvate <=> 2-Methyl-3-oxopropanoate + L-Alanine (R02050, EC 2.6.1.40). Catalysed by alanine-glyoxylate transaminase / (R)-3-amino-2-methylpropionate-pyruvate transaminase: AGXT2 (109575007).
2-Methyl-3-oxopropanoate => Propanoyl-CoA. 2-Methyl-3-oxopropanoate + CoA + NAD+ <=> Propanoyl-CoA + CO2 + NADH + H+ (R00922, EC 1.2.1.27). Catalysed by malonate-semialdehyde dehydrogenase (acetylating) / methylmalonate-semialdehyde dehydrogenase: ALDH6A1 (109565342).
L-Isoleucine => (S)-3-Methyl-2-oxopentanoic acid. L-Isoleucine + H2O + Oxygen <=> (S)-3-Methyl-2-oxopentanoic acid + Ammonia + Hydrogen peroxide (R02197, EC 1.4.3.2). Catalysed by L-amino-acid oxidase: 109556898, IL4I1 (109572132).
L-Isoleucine <=> (S)-3-Methyl-2-oxopentanoic acid. L-Isoleucine + 2-Oxoglutarate <=> (S)-3-Methyl-2-oxopentanoic acid + L-Glutamate (R02199, EC 2.6.1.42). Catalysed by branched-chain amino acid aminotransferase: BCAT1, BCAT2.
L-3-Aminoisobutanoate <=> (S)-Methylmalonate semialdehyde. L-3-Aminoisobutanoate + 2-Oxoglutarate <=> (S)-Methylmalonate semialdehyde + L-Glutamate (R04188, EC 2.6.1.22). Catalysed by 4-aminobutyrate aminotransferase / (S)-3-amino-2-methylpropionate transaminase: ABAT (109578538).

## Modules complete in this genome
Leucine degradation, leucine => acetoacetate + acetyl-CoA (M00036)
Propanoyl-CoA metabolism, propanoyl-CoA => succinyl-CoA (M00741)
